Nucleotide-sugar metabolism in Companilactobacillus allii

Class: Carbohydrate metabolism. Proteins placed by automatic annotation (unreviewed entries).

Member: UTP--glucose-1-phosphate uridylyltransferase (EC 2.7.7.9). Genes: BTM29_06155 (A0A1P8Q2P9)
  alpha-D-glucose 1-phosphate + UTP + H(+) = UDP-alpha-D-glucose + diphosphate [RHEA:19889]
